Organism: Pelobium manganitolerans. Proteins placed by automatic annotation (unreviewed entries).

Sub-pathway: (R)-pantoate from 3-methyl-2-oxobutanoate
Step 1 of 2: 3-methyl-2-oxobutanoate hydroxymethyltransferase (EC 2.1.2.11). Genes: panB (BCY91_10575, A0A419S2N2)
  (6R)-5,10-methylene-5,6,7,8-tetrahydrofolate + 3-methyl-2-oxobutanoate + H2O = 2-dehydropantoate + (6S)-5,6,7,8-tetrahydrofolate [RHEA:11824]

Sub-pathway: beta-alanine from L-aspartate
Step 1 of 1: aspartate 1-decarboxylase (EC 4.1.1.11). Genes: panD (BCY91_02355, A0A419S6S4)
  L-aspartate + H(+) = beta-alanine + CO2 [RHEA:19497]

Sub-pathway: (R)-pantothenate from (R)-pantoate and beta-alanine
Step 1 of 1: pantoate--beta-alanine ligase (AMP-forming) (EC 6.3.2.1). Genes: panC (BCY91_02350, A0A419S6Y0)
  (R)-pantoate + beta-alanine + ATP = (R)-pantothenate + AMP + diphosphate + H(+) [RHEA:10912]

Pathway: (R)-pantothenate biosynthesis (cofactor biosynthesis) in Pelobium manganitolerans.
